Organism: Rhodobiaceae bacterium SMS8, genome GCA_003330885.1 (Alphaproteobacteria); 6 of 7 orthologous groups of one pathway present.

- SsuD, Pyrimidine monooxygenase RutA (COG2141; EC 1.14.99.46): RHODOSMS8_00593 (AWZ00147.1, 345 aa), RHODOSMS8_02624 (AWZ02140.1, 405 aa), RHODOSMS8_03520 (AWZ03024.1, 415 aa), RHODOSMS8_03782 (AWZ03280.1, 356 aa)
- PncA, Ureidoacrylate amidohydrolase (COG1335; EC 3.5.1.110): RHODOSMS8_00147 (AWY99705.1, 197 aa), RHODOSMS8_00654 (AWZ00207.1, 274 aa)
- RidA, Enamine deaminase RidA (COG0251; EC 3.5.99.10): RHODOSMS8_01352 (AWZ00893.1, 155 aa), RHODOSMS8_02280 (AWZ01806.1, 148 aa), RHODOSMS8_02925 (AWZ02439.1, 129 aa)
- NfnB, Malonic semialdehyde reductase (COG0778; EC 1.1.1.298): RHODOSMS8_00514 (AWZ00068.1, 224 aa), RHODOSMS8_01035 (AWZ00584.1, 224 aa), RHODOSMS8_01499 (AWZ01035.1, 190 aa), RHODOSMS8_02298 (AWZ01824.1, 220 aa), RHODOSMS8_02789 (AWZ02304.1, 213 aa), RHODOSMS8_03198 (AWZ02708.1, 197 aa), RHODOSMS8_03370 (AWZ02876.1, 225 aa), RHODOSMS8_03440 (AWZ02946.1, 213 aa)
- YdfG, 3-hydroxy acid dehydrogenase (COG4221; 1.1.1.298;EC 1.1.1.381): RHODOSMS8_00130 (AWY99688.1, 245 aa), RHODOSMS8_00276 (AWY99833.1, 274 aa), RHODOSMS8_01466 (AWZ01002.1, 294 aa), RHODOSMS8_03234 (AWZ02744.1, 242 aa)
- RutF, NADH-flavin reductase (COG1853; EC 1.5.1.42): RHODOSMS8_01249 (AWZ00791.1, 160 aa)
Not found in this genome: UraA (COG2233)

Pathway or system: Pyrimidine degradation.
